Organism: Methylobacillus flagellatus KT. Proteins placed by automatic annotation (unreviewed entries).

Member: 6-carboxytetrahydropterin synthase (EC 4.1.2.50). Genes: Mfla_1477 (Q1H192)
  7,8-dihydroneopterin 3'-triphosphate + H2O = 6-carboxy-5,6,7,8-tetrahydropterin + triphosphate + acetaldehyde + 2 H(+) [RHEA:27966]
Member: 7-carboxy-7-deazaguanine synthase (EC 4.3.99.3). Genes: queE (Mfla_2336, Q1GYT4)
  6-carboxy-5,6,7,8-tetrahydropterin + H(+) = 7-carboxy-7-carbaguanine + NH4(+) [RHEA:27974]

Pathway: 7-cyano-7-deazaguanine biosynthesis (purine metabolism) in Methylobacillus flagellatus KT.
